Organism: Homo sapiens
Modification: phosphorylation
Evidence: text mining, prediction, high-throughput screens or automatic expansion of pathway diagrams; not curated as such by hand; the effect may be indirect

Proteins and sites reported downstream:
- RPS6KB1: Thr412 [REACH; PMID 17002884]

Upstream protein: GPAT3
Protein name: Glycerol-3-phosphate acyltransferase 3